Glutathione metabolism in Natranaerovirga pectinivora DSM 24629
Subsystem of AGORA2 Natranaerovirga pectinivora DSM 24629, a genome-scale metabolic model of Natranaerovirga pectinivora DSM 24629, version 2.01. It holds 5 reactions and 5 genes.
Reactions are grouped by the subsystem they have in other AGORA2 strains.

1. (5-Glutamyl)-peptide:amino-acid 5-glutamyltransferase, EC 2.3.2.2
   L-3-Cyanoalanine + L-glutamate + H+ <-> gamma-Glutamyl-beta-cyanoalanine + H2O  (cytoplasm)
   Genes: Natranaerovirga_pectinivora_DSM_24629__.RAST.CDS.2582

2. (5-Glutamyl)-peptide:amino-acid 5-glutamyltransferase, EC 2.3.2.2
   L-3-Cyanoalanine + L-glutamate + 2 H+ -> gamma-Glutamyl-3-aminopropiononitrile + CO2 + H2O  (cytoplasm)
   Genes: Natranaerovirga_pectinivora_DSM_24629__.RAST.CDS.2582

3. Alanyl Aminopeptidase (Cys-Gly), EC 3.4.11.1, 3.4.11.2, 3.4.11.23, 3.4.13.-, 3.4.13.18
   L-cysteinylglycine + H2O -> L-cysteine + Glycine  (cytoplasm)
   Genes: Natranaerovirga_pectinivora_DSM_24629__.RAST.CDS.2224 or Natranaerovirga_pectinivora_DSM_24629__.RAST.CDS.204 or Natranaerovirga_pectinivora_DSM_24629__.RAST.CDS.406

4. Gamma-glutamyltransferase, EC 2.3.2.2
   L-cysteinylglycine + L-glutamate -> Reduced glutathione + H2O  (cytoplasm)
   Genes: Natranaerovirga_pectinivora_DSM_24629__.RAST.CDS.2582

5. Glutathione Peroxidase, EC 1.11.1.9
   2 Reduced glutathione + Hydrogen peroxide -> Oxidized glutathione + 2 H2O  (cytoplasm)
   Genes: Natranaerovirga_pectinivora_DSM_24629__.RAST.CDS.1071

Genes: Natranaerovirga_pectinivora_DSM_24629__.RAST.CDS.2582, Natranaerovirga_pectinivora_DSM_24629__.RAST.CDS.2224, Natranaerovirga_pectinivora_DSM_24629__.RAST.CDS.204, Natranaerovirga_pectinivora_DSM_24629__.RAST.CDS.406, Natranaerovirga_pectinivora_DSM_24629__.RAST.CDS.1071